Lipid A biosynthesis in Hydrogenovibrio crunogenus SP-41

Genome GCF_004786015.1 (Gammaproteobacteria); 9 of 9 orthologous groups present.

- LpxA, Acyl-[acyl carrier protein]--UDP-N-acetylglucosamine O-acyltransferase (COG1043; EC 2.3.1.129): GHNINEIG_RS06730 (WP_135795934.1, 256 aa)
- LpxC, UDP-3-O-acyl-N-acetylglucosamine deacetylase (COG0774; EC 3.5.1.108): GHNINEIG_RS03095 (WP_135795290.1, 306 aa)
- LpxD, UDP-3-O-[3-hydroxymyristoyl] glucosamine N-acyltransferase (COG1044; EC 2.3.1.191): GHNINEIG_RS06740 (WP_135795936.1, 347 aa)
- LpxB, Lipid A disaccharide synthetase (COG0763; EC 2.4.1.182): GHNINEIG_RS06725 (WP_223260850.1, 393 aa)
- LpxK, Tetraacyldisaccharide-1-P 4'-kinase (Lipid A 4'-kinase) (COG1663; EC 2.7.1.130): GHNINEIG_RS05070 (WP_135795642.1, 335 aa)
- KdsA, 3-deoxy-D-manno-octulosonic acid (KDO) 8-phosphate synthase (COG2877; EC 2.5.1.55): GHNINEIG_RS06665 (WP_135795923.1, 277 aa)
- KdsB, CMP-2-keto-3-deoxyoctulosonic acid synthetase (COG1212; EC 2.7.7.38): GHNINEIG_RS05080 (WP_135795644.1, 259 aa), GHNINEIG_RS11350 (WP_135796739.1, 248 aa)
- KdtA, 3-deoxy-D-manno-octulosonic-acid transferase (COG1519; EC 2.4.99.12;EC 2.4.99.13): GHNINEIG_RS02625 (WP_135795208.1, 436 aa), GHNINEIG_RS11355 (WP_135796740.1, 406 aa)
- LpxP, Palmitoleoyl-ACP: Kdo2-lipid-IV acyltransferase (COG1560; EC 2.3.1.242): GHNINEIG_RS00865 (WP_135794905.1, 305 aa), GHNINEIG_RS08040 (WP_223260859.1, 312 aa)
